Lipoprotein biosynthesis (diacylglyceryl transfer) in Paucihalobacter ruber

Class: Protein modification. Proteins placed by automatic annotation (unreviewed entries).

Member: phosphatidylglycerol--prolipoprotein diacylglyceryl transferase (EC 2.5.1.145). Genes: lgt (FJ651_08090, A0A506PJS5)
  L-cysteinyl-[prolipoprotein] + a 1,2-diacyl-sn-glycero-3-phospho-(1'-sn-glycerol) = an S-1,2-diacyl-sn-glyceryl-L-cysteinyl-[prolipoprotein] + sn-glycerol 1-phosphate + H(+) [RHEA:56712]
